Pathway: Polycomb repressive complex - Chroicocephalus ridibundus (black-headed gull)
KEGG pathway crid03083
Organism: Chroicocephalus ridibundus (black-headed gull) (Eukaryotes > Animals > Birds > other Neoaves)
Projected from a reference pathway through KEGG orthologs, so not all of it need apply to this organism.
Only part of this genome's gene assignments is listed here.
Class: Genetic Information Processing > Chromosome

Genes:
  SKP1 (134521747): (RefSeq) S-phase kinase-associated protein 1 [K03094]
  MAX (134514979): Max protein [K04453]
  EP300 (134509873): E1A/CREB-binding protein [K04498; EC 2.3.1.48]
  CREBBP (134519195): E1A/CREB-binding protein [K04498; EC 2.3.1.48]
  TFDP1 (134517127): transcription factor Dp-1 [K04683]
  HDAC2 (134513294): histone deacetylase 1/2 [K06067; EC 3.5.1.98]
  HDAC1 (134525202): histone deacetylase 1/2 [K06067; EC 3.5.1.98]
  UBE2D1 (134517696): (RefSeq) ubiquitin-conjugating enzyme E2 D1 isoform X1 [K06689; EC 2.3.2.23]
  134519144: LOW QUALITY PROTEIN: ubiquitin-conjugating enzyme E2 D2-like [K06689; EC 2.3.2.23]
  UBE2D2 (134522087): (RefSeq) ubiquitin-conjugating enzyme E2 D2 isoform X1 [K06689; EC 2.3.2.23]
  BAP1 (134521487): (RefSeq) ubiquitin carboxyl-terminal hydrolase BAP1 isoform X1 [K08588; EC 3.4.19.12]
  YY1 (134514730): transcription factor YY [K09201]
  E2F6 (134513563): transcription factor E2F6 [K09390]
  FOXK1 (134519239): forkhead box protein K [K09404]
  FOXK2 (134523224): forkhead box protein K [K09404]
  OGT (134520342): protein O-GlcNAc transferase [K09667; EC 2.4.1.255]
  KDM2A (134514171): (RefSeq) lysine-specific demethylase 2A isoform X1 [K10276; EC 1.14.11.27]
  KDM2B (134523018): (RefSeq) lysine-specific demethylase 2B isoform X1 [K10276; EC 1.14.11.27]
  RING1 (134507837): (RefSeq) E3 ubiquitin-protein ligase RING1 [K10695; EC 2.3.2.27]
  RNF2 (134519165): (RefSeq) E3 ubiquitin-protein ligase RING2 [K10695; EC 2.3.2.27]
  RBBP4 (134525178): histone-binding protein RBBP4 [K10752]
  EZH2 (134511540): [histone H3]-lysine27 N-trimethyltransferase EZH2 [K11430; EC 2.1.1.356]
  CBX4 (134523182): (RefSeq) E3 SUMO-protein ligase CBX4 [K11452; EC 2.3.2.-]
  CBX7 (134509848): chromobox protein 7 [K11454]
  CBX8 (134523187): chromobox protein 8 [K11455]
  PHC1 (134525585): polyhomeotic-like protein 1 [K11456]
  BMI1 (134511144): polycomb group RING finger protein 4 [K11459]
  SCMH1 (134525400): polycomb protein SCMH1 [K11461]
  EED (134511778): polycomb protein EED [K11462]
  SUZ12 (134523553): polycomb protein SUZ12 [K11463]
  SCML2 (134519011): sex comb on midleg-like protein 2 [K11465]
  YAF2 (134510173): YY1-associated factor 2 [K11468]
  RYBP (134521614): RING1 and YY1-binding protein [K11469]
  PCGF6 (134517159): polycomb group RING finger protein 6 [K11470]
  ASXL3 (134511958): additional sex combs-like protein [K11471]
  ASXL2 (134513707): additional sex combs-like protein [K11471]
  ASXL1 (134522291): additional sex combs-like protein [K11471]
  JARID2 (134511617): protein Jumonji [K11478]
  134509455: aurora kinase B [K11479; EC 2.7.11.1]
  MTF2 (134519782): metal regulatory transcription factor 2 [K11485]
  134523744: PHD finger protein 19 [K11486]
  PCGF3 (134508435): polycomb group RING finger protein 3 [K11488]
  PCGF5 (134517070): polycomb group RING finger protein 5 [K11489]
  CBX3 (134511310): chromobox protein 3 [K11586]
  RBBP7 (134518961): histone-binding protein RBBP7 [K11659]
  DCAF7 (134524460): (RefSeq) DDB1- and CUL4-associated factor 7 [K11805]
  USP7 (134519283): (RefSeq) ubiquitin carboxyl-terminal hydrolase 7 [K11838; EC 3.4.19.12]
  USP45 (134513355): (RefSeq) ubiquitin carboxyl-terminal hydrolase 45 isoform X1 [K11844; EC 3.4.19.12]
  USP16 (134521028): (RefSeq) ubiquitin carboxyl-terminal hydrolase 16 [K11844; EC 3.4.19.12]
  TEX10 (134511813): pre-rRNA-processing protein IPI1 [K14827]
  WDR5 (134523927): COMPASS component SWD3 [K14963]
  EZH1 (134524333): [histone H3]-lysine27 N-trimethyltransferase EZH1 [K17451; EC 2.1.1.356]
  AEBP2 (134526468): zinc finger protein AEBP2 [K17452]
  AUTS2 (134518415): autism susceptibility gene 2 protein [K23214]
  BCOR (134519532): bcl-6 corepressor [K23215]
  MBD5 (134518216): methyl-CpG-binding domain protein 5 [K23219]
  MGA (134514208): MAX gene-associated protein [K23399]
  FBRSL1 (134522713): fibrosin-1-like protein [K26254]
  EPOP (134524542): elongin BC and Polycomb repressive complex 2-associated protein [K26259]
  134518036: ligand-dependent corepressor [K26260]
  LCOR (134518037): ligand-dependent corepressor [K26260]
